Nucleotide excision repair - Methanomethylophilus alvi
KEGG pathway max03420
Organism: Methanomethylophilus alvi (Prokaryotes > Archaea > Thermoplasmatota > Methanomethylophilus)
Genes are placed on KEGG's reference pathway by orthology. The organism may not use every step.
Class: Genetic Information Processing > Replication and repair

Genes
* MMALV_07160: NAD-dependent DNA ligase [K01972; EC 6.5.1.2]
* MMALV_01670: DNA repair helicase Rad3 [K10844; EC 5.6.2.3]
* MMALV_08560: DNA repair helicase Rad3 related protein [K10844; EC 5.6.2.3]
* MMALV_01790: Proliferating Cell Nuclear Antigen PCNA [K04802]
* MMALV_11800: ATP-dependent DNA ligase [K10747; EC 6.5.1.1, 6.5.1.6, 6.5.1.7]
